Glycolysis / Gluconeogenesis in unclassified Oscillibacter (metagenomic species pangenome msp_0435)
Subsystem of Gut microbiome atlas model msp_0435, a genome-scale metabolic model of unclassified Oscillibacter (metagenomic species pangenome msp_0435). It holds 15 reactions.
The model file names no subsystems; reactions are grouped by the subsystem or pathway that their identifiers have in BiGG, VMH, KEGG or MetaCyc, so a group may be only a fragment of its pathway.

- ATP + Oxaloacetate + H+ -> ADP + CO2 + Phosphoenolpyruvate in the cytosol. ATP:oxaloacetate carboxy-lyase (transphosphorylating) (EC 4.1.1.49), no gene assigned.
- ADP + Phosphoenolpyruvate -> ATP + Pyruvate in the cytosol. ATP:pyruvate O2-phosphotransferase (EC 2.7.1.40), no gene assigned.
- Pyruvate + TPP + H+ -> CO2 + 2-Hydroxyethyl-ThPP in the cytosol. pyruvate:thiamin diphosphate acetaldehydetransferase (EC 1.2.4.1, 2.2.1.6, 4.1.1.1), no gene assigned.
- CoA + Pyruvate + 2 Oxidizedferredoxin -> CO2 + Acetyl-CoA + 2 H+ + 2 Reducedferredoxin in the cytosol. pyruvate:ferredoxin 2-oxidoreductase (CoA-acetylating) (EC 1.2.7.1), no gene assigned.
- Glucose-1-phosphate <-> D-glucose-6-phosphate in the cytosol. alpha-D-Glucose 1-phosphate 1,6-phosphomutase (EC 5.4.2.2, 5.4.2.5), no gene assigned.
- D-glucose-6-phosphate <-> beta-D-Glucose 6-phosphate in the cytosol. alpha-D-Glucose 6-phosphate ketol-isomerase (EC 5.1.3.15, 5.3.1.9), no gene assigned.
- beta-D-Glucose 6-phosphate <-> D-fructose-6-phosphate in the cytosol. beta-D-Glucose 6-phosphate ketol-isomerase (EC 5.3.1.9), no gene assigned.
- Glyceraldehyde3-phosphate <-> Glycerone-phosphate in the cytosol. D-Glyceraldehyde-3-phosphate ketol-isomerase (EC 5.3.1.1), no gene assigned.
- NAD + Phosphate + Glyceraldehyde3-phosphate <-> NADH + 1,3-Bisphospho-D-glycerate in the cytosol. D-Glyceraldehyde-3-phosphate:NAD+ oxidoreductase(phosphorylating) (EC 1.2.1.12, 1.2.1.13, 1.2.1.59), no gene assigned.
- NADP + Phosphate + Glyceraldehyde3-phosphate <-> NADPH + 1,3-Bisphospho-D-glycerate in the cytosol. D-Glyceraldehyde-3-phosphate:NADP+ oxidoreductase(phosphorylating) (EC 1.2.1.12, 1.2.1.13, 1.2.1.59), no gene assigned.
- ADP + 1,3-Bisphospho-D-glycerate -> ATP + H+ + 3-Phosphoglycerate in the cytosol. ATP:3-phospho-D-glycerate 1-phosphotransferase (EC 2.7.2.3), no gene assigned.
- 2-Phospho-D-glycerate <-> 3-Phosphoglycerate in the cytosol. 2-Phospho-D-glycerate 2,3-phosphomutase (EC 5.4.2.1, 5.4.2.4), no gene assigned.
- ATP + beta-D-Glucose -> ADP + beta-D-Glucose 6-phosphate in the cytosol. ATP:D-glucose 6-phosphotransferase (EC 2.7.1.1, 2.7.1.2), no gene assigned.
- H2O + Arbutin-6P -> Quinol + beta-D-Glucose 6-phosphate in the cytosol. Arbutin 6-phosphate glucohydrolase (EC 3.2.1.86), no gene assigned.
- H2O + Salicin-6P -> beta-D-Glucose 6-phosphate + Saligenin in the cytosol. Salicin 6-phosphate glucohydrolase (EC 3.2.1.86), no gene assigned.